L-methionine biosynthesis via salvage pathway in Mycobacterium tuberculosis variant bovis AF2122/97

Class: Amino-acid biosynthesis. Proteins placed by automatic annotation (unreviewed entries).

Sub-pathway: S-methyl-5-thio-alpha-D-ribose 1-phosphate from S-methyl-5'-thioadenosine (phosphorylase route)
Step 1 of 1: S-methyl-5'-thioadenosine phosphorylase (EC 2.4.2.28). Genes: pnp (BQ2027_MB0549, A0A679LC31)
  S-methyl-5'-thioadenosine + phosphate = 5-(methylsulfanyl)-alpha-D-ribose 1-phosphate + adenine [RHEA:11852]
